Isoleucine Biosynthesis (SMP0398704)

Organism: Tannerella forsythia
Category: Metabolite Pathway / Metabolic
Propagated by homology from SMP0000838

Description
Isoleucine biosynthesis begins with L-threonine from the threonine biosynthesis pathway. L-threonine interacts with threonine dehydratase biosynthetic releasing water, a hydrogen ion and (2Z)-2-aminobut-2-enoate. The latter is isomerized into a 2-iminobutanoate which interacts with water and a hydrogen ion spontaneously, resulting in the release of ammonium and 2-ketobutyric acid. 2-ketobutyric acid reacts with pyruvic acid and hydrogen ions through an acetohydroxybutanoate synthase / acetolactate synthase 2 resulting in carbon dioxide and (S)-2-Aceto-2-hydroxybutanoic acid. (S)-2-Aceto-2-hydroxybutanoic acid is reduced by an NADPH driven acetohydroxy acid isomeroreductase releasing NADP and acetohydroxy acid isomeroreductase. The latter compound is dehydrated by a dihydroxy acid dehydratase resulting in 3-methyl-2-oxovaleric acid. This compound reacts in a reversible reaction with L-glutamic acid through a Branched-chain-amino-acid aminotransferase resulting in oxoglutaric acid and L-isoleucine. L-isoleucine can also be transported into the cytoplasm through two different methods: a branched chain amino acid ABC transporter or a branched chain amino acid transporter BrnQy.

Reactions among these elements
1.  (2Z)-2-aminobut-2-enoate => 2-iminobutanoate
2. 2-iminobutanoate + Water + Hydrogen Ion => Ammonium + 2-Ketobutyric acid
3. 3-Methyl-2-oxovaleric acid <=> 2-Keto-3-methyl-valerate

Proteins
MFS transporter; Cysteine synthase; Glycerophosphodiester phosphodiesterase; Ketol-acid reductoisomerase; Membrane protein; ABC transporter

Genes in the diagram
ilvB, ilvN, lptB

Compounds and other labels in the diagram
 (2Z)-2-aminobut-2-enoate; (R) 2,3-Dihydroxy-3-methylvalerate; (S)-2-Aceto-2-hydroxybutanoic acid; 2-iminobutanoate; 2-Keto-3-methyl-valerate; 2-Ketobutyric acid; 3-Methyl-2-oxovaleric acid; ABC Transporter; Adenosine diphosphate; Adenosine triphosphate; Ammonium; Carbon dioxide; Hydrogen Ion; L-Glutamic acid; L-Isoleucine; L-Threonine; NADP; NADPH; Oxoglutaric acid; Phosphate; Protein; Pyruvic acid; Sodium; Water